Nitrate reduction (assimilation) in Allobogoriella caseilytica

Class: Nitrogen metabolism. Proteins placed by automatic annotation (unreviewed entries).

Member: assimilatory sulfite reductase (ferredoxin) (EC 1.8.7.1). Genes: EDD31_2047 (A0A3N2BEI0)
  hydrogen sulfide + 6 oxidized [2Fe-2S]-[ferredoxin] + 3 H2O = sulfite + 6 reduced [2Fe-2S]-[ferredoxin] + 7 H(+) [RHEA:23132]
